EMBL GEMs Desulfovibrio bastinii DSM 16055: Oxidative Phosphorylation
Organism: Desulfovibrio bastinii DSM 16055
6 reactions and 5 genes.
The model file names no subsystems; reactions are grouped by the subsystem or pathway that their identifiers have in BiGG, VMH, KEGG or MetaCyc, so a group may be only a fragment of its pathway.

- 2-Demethylmenaquinol 8 [cytosol] + Dimethyl sulfoxide [extracellular space] → 2-Demethylmenaquinone 8 [cytosol] + Dimethyl sulfide [extracellular space] + H2O [extracellular space]. Dimethyl sulfoxide reductase (Demethylmenaquinol 8), no gene assigned.
- Formate [cytosol] + 3 H+ [cytosol] + Ubiquinone-8 [cytosol] → CO2 [cytosol] + Ubiquinol-8 [cytosol] + 2 H+ [extracellular space]. Formate dehydrogenase (quinone-8: 2 protons) (EC 1.2.2.1), encoded by WP_027179880.1.
- L-Lactate + Ubiquinone-8 → Pyruvate + Ubiquinol-8 in the cytosol. L-Lactate dehydrogenase (ubiquinone) (EC 1.1.2.3), encoded by WP_027179926.1.
- 5 H+ + 3 Nicotinamide adenine dinucleotide - reduced + Nitrite → 2 H2O + 3 Nicotinamide adenine dinucleotide + Ammonium in the cytosol. Nitrite Reductase (NADH) (EC 1.7.1.4), encoded by WP_027180555.1.
- H+ + Nicotinamide adenine dinucleotide phosphate - reduced + Oxidized thioredoxin → Nicotinamide adenine dinucleotide phosphate + Reduced thioredoxin in the cytosol. Thioredoxin reductase (NADPH) (EC 1.8.1.9), encoded by WP_027178671.1 or WP_027179500.1.
- 2-Demethylmenaquinol 8 [cytosol] + 2 H+ [periplasm] + Thiosulfate [periplasm] → 2-Demethylmenaquinone 8 [cytosol] + 2 H+ [cytosol] + Hydrogen sulfide [periplasm] + Sulfite [periplasm]. Thiosulfate Dehydrogenase Demethylmenaquinol 8  periplasm, no gene assigned.

Genes: WP_027179880.1, WP_027179926.1, WP_027180555.1, WP_027178671.1, WP_027179500.1